Xylene degradation - Halomonas binhaiensis
KEGG pathway hbh00622
Organism: Halomonas binhaiensis (Prokaryotes > Bacteria > other Gammaproteobacteria > Halomonas)
The steps and any description are KEGG's general ones. This genome's genes are matched to them by orthology.
Class: Metabolism > Xenobiotics biodegradation and metabolism

Reactions
* p-Tolualdehyde => Toluate. p-Tolualdehyde + NADP+ + H2O <=> Toluate + NADPH + H+ (R05289, EC 1.2.1.28). Catalysed by benzaldehyde dehydrogenase (NAD): E4T21_09785.
* 2-Methylbenzaldehyde => o-Toluate. 2-Methylbenzaldehyde + NADP+ + H2O <=> o-Toluate + NADPH + H+ (R05663, EC 1.2.1.28). Catalysed by benzaldehyde dehydrogenase (NAD): E4T21_09785.
* 3-Methylbenzaldehyde => m-Methylbenzoate. 3-Methylbenzaldehyde + NADP+ + H2O <=> m-Methylbenzoate + NADPH + H+ (R05664, EC 1.2.1.28). Catalysed by benzaldehyde dehydrogenase (NAD): E4T21_09785.
* 2-Hydroxy-2,4-pentadienoate => 4-Hydroxy-2-oxopentanoate. 2-Hydroxy-2,4-pentadienoate + H2O <=> 4-Hydroxy-2-oxopentanoate (R02601, EC 4.2.1.80). Catalysed by 2-keto-4-pentenoate hydratase: mhpD (E4T21_00775).
* 4-Hydroxy-2-oxopentanoate => Pyruvate + Acetaldehyde. Acetaldehyde + Pyruvate <=> 4-Hydroxy-2-oxopentanoate (R00750, EC 4.1.3.39). Catalysed by 4-hydroxy 2-oxovalerate aldolase: dmpG (E4T21_00785).
* Acetaldehyde <=> Acetyl-CoA. Acetaldehyde + CoA + NAD+ <=> Acetyl-CoA + NADH + H+ (R00228, EC 1.2.1.10). Catalysed by acetaldehyde dehydrogenase: E4T21_00780.
* 2-Hydroxy-5-methyl-cis,cis-muconate <=> 2-Oxo-5-methyl-cis-muconate (R05389, EC 5.3.2.6). Catalysed by 4-oxalocrotonate tautomerase: E4T21_20820.
* Toluate => cis-1,2-Dihydroxy-4-methylcyclohexa-3,5-diene-1-carboxylate. Toluate + Oxygen + NADH + H+ <=> cis-1,2-Dihydroxy-4-methylcyclohexa-3,5-diene-1-carboxylate + NAD+ (R05290, EC 1.14.12.-). Catalysed by benzoate/toluate 1,2-dioxygenase subunit alpha: E4T21_01735; benzoate/toluate 1,2-dioxygenase subunit beta: benB (E4T21_01740); benzoate/toluate 1,2-dioxygenase reductase component: E4T21_01745.
* o-Toluate => 1,2-Dihydroxy-6-methylcyclohexa-3,5-dienecarboxylate. o-Toluate + Oxygen + NADH + H+ <=> 1,2-Dihydroxy-6-methylcyclohexa-3,5-dienecarboxylate + NAD+ (R05428, EC 1.14.12.-). Catalysed by benzoate/toluate 1,2-dioxygenase subunit alpha: E4T21_01735; benzoate/toluate 1,2-dioxygenase subunit beta: benB; benzoate/toluate 1,2-dioxygenase reductase component: E4T21_01745.
* m-Methylbenzoate => 1,6-Dihydroxy-5-methylcyclohexa-2,4-dienecarboxylate. m-Methylbenzoate + NADH + Oxygen + H+ <=> 1,6-Dihydroxy-5-methylcyclohexa-2,4-dienecarboxylate + NAD+ (R05665, EC 1.14.12.-). Catalysed by benzoate/toluate 1,2-dioxygenase subunit alpha: E4T21_01735; benzoate/toluate 1,2-dioxygenase subunit beta: benB; benzoate/toluate 1,2-dioxygenase reductase component: E4T21_01745.
* Toluate => cis-1,2-Dihydroxy-4-methylcyclohexa-3,5-diene-1-carboxylate. Toluate + Oxygen + NADPH + H+ <=> cis-1,2-Dihydroxy-4-methylcyclohexa-3,5-diene-1-carboxylate + NADP+ (R05291, EC 1.14.12.-). Catalysed by benzoate/toluate 1,2-dioxygenase subunit alpha: E4T21_01735; benzoate/toluate 1,2-dioxygenase subunit beta: benB; benzoate/toluate 1,2-dioxygenase reductase component: E4T21_01745.
